Adenosylcobalamin biosynthesis in Actinobacillus porcitonsillarum

Class: Cofactor biosynthesis. Proteins placed by automatic annotation (unreviewed entries).

Sub-pathway: precorrin-2 from uroporphyrinogen III
Step 1 of 1: uroporphyrinogen-III C-methyltransferase (EC 2.1.1.107); precorrin-2 dehydrogenase (EC 1.3.1.76); sirohydrochlorin ferrochelatase (EC 4.99.1.4). Genes: cobA (DDU33_03910, A0A2U8FI73)
  uroporphyrinogen III + 2 S-adenosyl-L-methionine = precorrin-2 + 2 S-adenosyl-L-homocysteine + H(+) [RHEA:32459]
  precorrin-2 + NAD(+) = sirohydrochlorin + NADH + 2 H(+) [RHEA:15613]
  siroheme + 2 H(+) = sirohydrochlorin + Fe(2+) [RHEA:24360]
